A KEGG organism pathway
Organism: Bacteriovorax sp. As-1
The steps and any description are KEGG's general ones. This genome's genes are matched to them by orthology.
Only part of this genome's gene assignments is listed here.

## Reactions
- L-Aspartate => Fumarate. L-Aspartate <=> Fumarate + Ammonia (R00490, EC 4.3.1.1). Catalysed by aspartate ammonia-lyase: aspA (ACN20O_05640).

This pathway is Alanine, aspartate and glutamate metabolism - Bacteriovorax sp. As-1.
KEGG pathway bavx00250
Class: Metabolism > Amino acid metabolism
